MapMan bin: Lipid metabolism > phytosterol biosynthesis > phytosterol C4-demethylation complex > scaffold protein component ERG28
Species: Cenchrus purpureus
Database: MapMan bin assignment (PLAZA 5.0)
Identifier: 5.5.2.5
Parent bin: Lipid metabolism > phytosterol biosynthesis > phytosterol C4-demethylation complex

Genes assigned to this bin (19):
GWHGAORA001524, GWHGAORA064458, GWHGAORA051457, GWHGAORA001115, GWHGAORA051460, GWHGAORA001106, GWHGAORA034405, GWHGAORA014746, GWHGAORA001110, GWHGAORA001519, GWHGAORA001105, GWHGAORA001104, GWHGAORA001108, GWHGAORA019145, GWHGAORA019146, GWHGAORA001521, GWHGAORA034473, GWHGAORA001517, GWHGAORA043442
